L-valine biosynthesis in Yersinia canariae

Class: Amino-acid biosynthesis. Proteins placed by automatic annotation (unreviewed entries).

Sub-pathway: L-valine from pyruvate
Step 1 of 4: acetolactate synthase (EC 2.2.1.6). Genes: F0T03_00770 (A0A857ETQ6), ilvN (F0T03_03890, A0A857EVF5), ilvI (F0T03_03885, A0A857EX41), ilvB (F0T03_10755, A0A857EYX1), ilvN (F0T03_10750, A0A857F0U2)
  2 pyruvate + H(+) = (2S)-2-acetolactate + CO2 [RHEA:25249]
Step 2 of 4: ketol-acid reductoisomerase (NADP(+)) (EC 1.1.1.86); ketol-acid reductoisomerase [NAD(P)(+)] (EC 1.1.1.383). Genes: ilvC (F0T03_00800, A0A857EVH6)
  (2R)-2,3-dihydroxy-3-methylbutanoate + NADP(+) = (2S)-2-acetolactate + NADPH + H(+) [RHEA:22068]
  (2R,3R)-2,3-dihydroxy-3-methylpentanoate + NADP(+) = (S)-2-ethyl-2-hydroxy-3-oxobutanoate + NADPH + H(+) [RHEA:13493]
Step 3 of 4: dihydroxy-acid dehydratase (EC 4.2.1.9). Genes: ilvD (F0T03_00785, A0A857ET54)
  (2R)-2,3-dihydroxy-3-methylbutanoate = 3-methyl-2-oxobutanoate + H2O [RHEA:24809]
  (2R,3R)-2,3-dihydroxy-3-methylpentanoate = (S)-3-methyl-2-oxopentanoate + H2O [RHEA:27694]
Step 4 of 4: branched-chain-amino-acid transaminase (EC 2.6.1.42). Genes: ilvE (F0T03_00780, A0A857EVT9)
  L-isoleucine + 2-oxoglutarate = (S)-3-methyl-2-oxopentanoate + L-glutamate [RHEA:24801]
  L-valine + 2-oxoglutarate = 3-methyl-2-oxobutanoate + L-glutamate [RHEA:24813]
  L-leucine + 2-oxoglutarate = 4-methyl-2-oxopentanoate + L-glutamate [RHEA:18321]
